Organism: Gluconacetobacter diazotrophicus PA1 5. Proteins placed by automatic annotation (unreviewed entries).

Sub-pathway: XMP from IMP
Step 1 of 1: IMP dehydrogenase (EC 1.1.1.205). Genes: guaB (GDI1811, A9HID1)
  IMP + NAD(+) + H2O = XMP + NADH + H(+) [RHEA:11708]

Pathway: XMP biosynthesis via de novo pathway (purine metabolism) in Gluconacetobacter diazotrophicus PA1 5.
